Organism: Homo sapiens

Components:
GADD45G (Growth arrest and DNA damage-inducible protein GADD45 gamma, UniProt O95257)
DUSP4 (Dual specificity protein phosphatase 4, UniProt Q13115)

hu.MAP: huMAP3_04110.1
Evidence: machine learning method evidence used in automatic assertion (ECO:0008004)

Complex: Predicted complex DUSP4-GADD45G
Complex Portal accession: CPX-16499